Pathway: Glycolysis / Gluconeogenesis - Quercus lobata (valley oak)
KEGG pathway qlo00010
Organism: Quercus lobata (valley oak) (Eukaryotes > Plants > Eudicots > Beech family)
The steps and any description are KEGG's general ones. This genome's genes are matched to them by orthology.
Class: Metabolism > Carbohydrate metabolism

Glycolysis is the process of converting glucose into pyruvate and generating small amounts of ATP (energy) and NADH (reducing power). It is a central pathway that produces important precursor metabolites: six-carbon compounds of glucose-6P and fructose-6P and three-carbon compounds of glycerone-P, glyceraldehyde-3P, glycerate-3P, phosphoenolpyruvate, and pyruvate. Acetyl-CoA, another important precursor metabolite, is produced by oxidative decarboxylation of pyruvate. When the enzyme genes of this pathway are examined in completely sequenced genomes, the reaction steps of three-carbon compounds from glycerone-P to pyruvate form a conserved core module, which is found in almost all organisms and which sometimes contains operon structures in bacterial genomes. Gluconeogenesis is a synthesis pathway of glucose from noncarbohydrate precursors. It is essentially a reversal of glycolysis with minor variations of alternative paths.

Glycolysis (Embden-Meyerhof pathway), glucose => pyruvate (module M00001, complete in this genome)
1. alpha-D-Glucose => alpha-D-Glucose 6-phosphate. ATP + alpha-D-Glucose <=> ADP + alpha-D-Glucose 6-phosphate (R01786, EC 2.7.1.1). Catalysed by hexokinase: 115981819, 115950234, HXK3 (115974487), HXK2 (115975626), 115992945.
2. alpha-D-Glucose 6-phosphate <=> D-Fructose 6-phosphate (R13199, EC 5.3.1.9). Catalysed by glucose-6-phosphate isomerase: PGI1 (115959898), 115974322.
3. D-Fructose 6-phosphate => D-Fructose 1,6-bisphosphate. ATP + D-Fructose 6-phosphate <=> ADP + D-Fructose 1,6-bisphosphate (R00756, EC 2.7.1.11). Catalysed by 6-phosphofructokinase 1: PFK4 (115959997), PFK5 (115995388), PFK6 (115971162), PFK2 (115988729), 115989474, 115975603.
4. D-Fructose 1,6-bisphosphate <=> Glycerone phosphate + D-Glyceraldehyde 3-phosphate (R01068, EC 4.1.2.13). Catalysed by fructose-bisphosphate aldolase, class I: 115969500, 115952726, FBA6 (115952809), 115954797, PDE345 (115974730).
5. Glycerone phosphate <=> D-Glyceraldehyde 3-phosphate. D-Glyceraldehyde 3-phosphate <=> Glycerone phosphate (R01015, EC 5.3.1.1). Catalysed by triosephosphate isomerase (TIM): TIM (115968306), 115986841, TPI (115955876).
6. D-Glyceraldehyde 3-phosphate <=> 3-Phospho-D-glyceroyl phosphate. D-Glyceraldehyde 3-phosphate + Orthophosphate + NAD+ <=> 3-Phospho-D-glyceroyl phosphate + NADH + H+ (R01061, EC 1.2.1.12). Catalysed by glyceraldehyde 3-phosphate dehydrogenase (phosphorylating): 115976506, 115960803, 115965423, 115982308, 115971110, 115987273.
7. 3-Phospho-D-glyceroyl phosphate <=> 3-Phospho-D-glycerate. ATP + 3-Phospho-D-glycerate <=> ADP + 3-Phospho-D-glyceroyl phosphate (R01512, EC 2.7.2.3). Catalysed by phosphoglycerate kinase: 115967942, 115969526, 115986529, 115986530, 115953360, 115972249.
8. 3-Phospho-D-glycerate <=> 2-Phospho-D-glycerate. 2-Phospho-D-glycerate <=> 3-Phospho-D-glycerate (R01518, EC 5.4.2.11, 5.4.2.12). Catalysed by 2,3-bisphosphoglycerate-dependent phosphoglycerate mutase: 115994150, 115972629; 2,3-bisphosphoglycerate-independent phosphoglycerate mutase: 115953623, 115954105; 2,3-bisphosphoglycerate-dependent phosphoglycerate mutase: 115995174, 115978703.
9. 2-Phospho-D-glycerate <=> Phosphoenolpyruvate. 2-Phospho-D-glycerate <=> Phosphoenolpyruvate + H2O (R00658, EC 4.2.1.11). Catalysed by enolase 1/2/3: ENO1 (115965505), 115953299, ENOC (115985914), 115971384.
10. Phosphoenolpyruvate => Pyruvate. ATP + Pyruvate <=> ADP + Phosphoenolpyruvate (R00200, EC 2.7.1.40). Catalysed by pyruvate kinase: PKP-BETA1 (115960124), PKP-ALPHA (115994627), 115960680, 115976988, 115966651, 115968708, 115952263, 115953070, 115986623, 115953951, PKP3 (115971419), 115972199.

Gluconeogenesis, oxaloacetate => fructose-6P (module M00003, complete in this genome)
1. Oxaloacetate => Phosphoenolpyruvate. ATP + Oxaloacetate <=> ADP + Phosphoenolpyruvate + CO2 (R00341, EC 4.1.1.49). Catalysed by phosphoenolpyruvate carboxykinase (ATP): 115994354, 115971486.
2. Phosphoenolpyruvate <=> 2-Phospho-D-glycerate. Reaction R00658 (ENO1, 115953299, ENOC, 115971384), as in step 9 of module M00001.
3. 2-Phospho-D-glycerate <=> 3-Phospho-D-glycerate. Reaction R01518 (115994150, 115972629, 115953623, 115954105, 115995174, 115978703), as in step 8 of module M00001.
4. 3-Phospho-D-glycerate <=> 3-Phospho-D-glyceroyl phosphate. Reaction R01512 (115967942, 115969526, 115986529, 115986530, 115953360, 115972249), as in step 7 of module M00001.
5. 3-Phospho-D-glyceroyl phosphate <=> D-Glyceraldehyde 3-phosphate. Reaction R01061 (115976506, 115960803, 115965423, 115982308, 115971110, 115987273), as in step 6 of module M00001.
6. D-Glyceraldehyde 3-phosphate <=> Glycerone phosphate. Reaction R01015 (TIM, 115986841, TPI), as in step 5 of module M00001.
7. Glycerone phosphate + D-Glyceraldehyde 3-phosphate <=> D-Fructose 1,6-bisphosphate. Reaction R01068 (115969500, 115952726, FBA6, 115954797, PDE345), as in step 4 of module M00001.
8. D-Fructose 1,6-bisphosphate => D-Fructose 6-phosphate. D-Fructose 1,6-bisphosphate + H2O <=> D-Fructose 6-phosphate + Orthophosphate (R00762, EC 3.1.3.11). Catalysed by fructose-1,6-bisphosphatase I: 115966520, 115968084, 115968968, 115952862, 115953076, FBP (115975038).

Pyruvate oxidation, pyruvate => acetyl-CoA (module M00307, complete in this genome)
1. Pyruvate + Thiamin diphosphate => 2-(alpha-Hydroxyethyl)thiamine diphosphate. Pyruvate + Thiamin diphosphate <=> 2-(alpha-Hydroxyethyl)thiamine diphosphate + CO2 (R00014, EC 1.2.4.1, 4.1.1.1). Catalysed by pyruvate dehydrogenase E1 component subunit alpha: 115978658, 115955975; pyruvate dehydrogenase E1 component subunit beta: 115963466, 115965512, 115982109, 115991501; pyruvate decarboxylase: 115952327, 115953727, 115956073, 115991799.
2. 2-(alpha-Hydroxyethyl)thiamine diphosphate + Enzyme N6-(lipoyl)lysine <=> [Dihydrolipoyllysine-residue acetyltransferase] S-acetyldihydrolipoyllysine + Thiamin diphosphate (R03270, EC 1.2.4.1). Catalysed by pyruvate dehydrogenase E1 component subunit alpha: 115978658, 115955975; pyruvate dehydrogenase E1 component subunit beta: 115963466, 115965512, 115982109, 115991501.
3. [Dihydrolipoyllysine-residue acetyltransferase] S-acetyldihydrolipoyllysine <=> Acetyl-CoA + Enzyme N6-(dihydrolipoyl)lysine. Acetyl-CoA + Enzyme N6-(dihydrolipoyl)lysine <=> CoA + [Dihydrolipoyllysine-residue acetyltransferase] S-acetyldihydrolipoyllysine (R02569, EC 2.3.1.12). Catalysed by pyruvate dehydrogenase E2 component (dihydrolipoyllysine-residue acetyltransferase): LTA3 (115986582), LTA2 (115990600), 115991822, EMB3003 (115975413).
- Alternative to steps 1-3: Pyruvate => Acetyl-CoA. Pyruvate + CoA + NAD+ <=> Acetyl-CoA + CO2 + NADH + H+ (R00209, EC 1.2.1.104). Catalysed by pyruvate dehydrogenase E1 component subunit alpha: 115978658, 115955975; pyruvate dehydrogenase E1 component subunit beta: 115963466, 115965512, 115982109, 115991501; dihydrolipoyl dehydrogenase: MTLPD1 (115994747), 115994938; pyruvate dehydrogenase E2 component (dihydrolipoyllysine-residue acetyltransferase): LTA3, LTA2, 115991822, EMB3003.
4. Enzyme N6-(dihydrolipoyl)lysine <=> Enzyme N6-(lipoyl)lysine. Enzyme N6-(dihydrolipoyl)lysine + NAD+ <=> Enzyme N6-(lipoyl)lysine + NADH + H+ (R07618, EC 1.8.1.4). Catalysed by dihydrolipoyl dehydrogenase: MTLPD1, 115994938.

Further reactions
- alpha-D-Glucose <=> beta-D-Glucose (R01602, EC 5.1.3.3). Catalysed by aldose 1-epimerase: 115976836, 115976837, 115962489, 115965560, 115973268.
- beta-D-Glucose => beta-D-Glucose 6-phosphate. ATP + beta-D-Glucose <=> ADP + beta-D-Glucose 6-phosphate (R01600, EC 2.7.1.1). Catalysed by hexokinase: 115981819, 115950234, HXK3, HXK2, 115992945.
- alpha-D-Glucose 6-phosphate <=> beta-D-Glucose 6-phosphate (R02739, EC 5.1.3.15, 5.3.1.9). Catalysed by glucose-6-phosphate 1-epimerase: 115994743, 115978258, 115968156, 115987864, 115988337, 115975343; glucose-6-phosphate isomerase: PGI1, 115974322.
- alpha-D-Glucose 6-phosphate <=> beta-D-Fructose 6-phosphate (R02740, EC 5.3.1.9). Catalysed by glucose-6-phosphate isomerase: PGI1, 115974322.
- D-Fructose 6-phosphate <=> D-Fructose 1,6-bisphosphate. Diphosphate + D-Fructose 6-phosphate <=> Orthophosphate + D-Fructose 1,6-bisphosphate (R00764, EC 2.7.1.90). Catalysed by diphosphate-dependent phosphofructokinase: 115974723, 115991612.
- D-Glyceraldehyde 3-phosphate => 3-Phospho-D-glycerate. D-Glyceraldehyde 3-phosphate + NADP+ + H2O <=> 3-Phospho-D-glycerate + NADPH + H+ (R01058, EC 1.2.1.9). Catalysed by glyceraldehyde-3-phosphate dehydrogenase (NADP+): ALDH11A3 (115977235), 115986714.
- 2,3-Bisphospho-D-glycerate => 2-Phospho-D-glycerate. 2,3-Bisphospho-D-glycerate + H2O <=> 2-Phospho-D-glycerate + Orthophosphate (R09532, EC 3.1.3.80). Catalysed by multiple inositol-polyphosphate phosphatase / 2,3-bisphosphoglycerate 3-phosphatase: 115955878.
- Pyruvate <=> Phosphoenolpyruvate. ATP + Pyruvate + Orthophosphate <=> AMP + Phosphoenolpyruvate + Diphosphate (R00206, EC 2.7.9.1). Catalysed by pyruvate, orthophosphate dikinase: 115994731, PPDK (115995321).
- Acetate => Acetyl-CoA. ATP + Acetate + CoA <=> AMP + Diphosphate + Acetyl-CoA (R00235, EC 6.2.1.1). Catalysed by acetyl-CoA synthetase: ACS (115976307); acetate/butyrate---CoA ligase: AAE7 (115971601).
- 2-(alpha-Hydroxyethyl)thiamine diphosphate => Acetaldehyde. Acetaldehyde + Thiamin diphosphate <=> 2-(alpha-Hydroxyethyl)thiamine diphosphate (R00755, EC 4.1.1.1). Catalysed by pyruvate decarboxylase: 115952327, 115953727, 115956073, 115991799.
- Acetaldehyde <=> Acetate. Acetaldehyde + NAD+ + H2O <=> Acetate + NADH + H+ (R00710, EC 1.2.1.3). Catalysed by aldehyde dehydrogenase (NAD+): ALDH3H1 (115960009), 115976689, ALDH3F1 (115994983), 115963329, 115963473, 115979437, 115979478, 115982666, 115975559, 115975571, 115975597, 115975614; aldehyde dehydrogenase family 7 member A1: ALDH7B4 (115968409).
- (S)-Lactate <=> Pyruvate. (S)-Lactate + NAD+ <=> Pyruvate + NADH + H+ (R00703, EC 1.1.1.27). Catalysed by L-lactate dehydrogenase: 115969884, 115969941, 115969942.
- Ethanol <=> Acetaldehyde. Ethanol + NADP+ <=> Acetaldehyde + NADPH + H+ (R00746, EC 1.1.1.2). Catalysed by alcohol dehydrogenase (NADP+): 115981780, 115952185, 115953399, 115953665, 115954315.
- Ethanol <=> Acetaldehyde. Ethanol + NAD+ <=> Acetaldehyde + NADH + H+ (R00754, EC 1.1.1.1). Catalysed by alcohol dehydrogenase: 115977935, 115958193; S-(hydroxymethyl)glutathione dehydrogenase / alcohol dehydrogenase: HOT5 (115960484), 115960598, 115960599, 115960603, 115971946, 115971947, 115974594, 115974596, 115974597, 115959400; alcohol dehydrogenase class-P: 115959765, 115959767, 115962300, 115968034, 115968035, 115968322, 115968324, 115952941, 115952942, 115975076, 115975077, 115975078, 115975080, 115993900, 115993901, 115977935, 115958193.
- D-Glucose 1-phosphate <=> alpha-D-Glucose 6-phosphate (R00959, EC 5.4.2.2). Catalysed by phosphoglucomutase: PGM (115959891), 115981545.

Compounds on the reference map, across all species
Pyruvate; Acetyl-CoA; D-Glucose; Acetate; Oxaloacetate; Thiamin diphosphate; Phosphoenolpyruvate; Acetaldehyde; D-Fructose 6-phosphate; D-Glucose 1-phosphate; Glycerone phosphate; D-Glyceraldehyde 3-phosphate; (S)-Lactate; 3-Phospho-D-glycerate; beta-D-Glucose; 3-Phospho-D-glyceroyl phosphate; alpha-D-Glucose; D-Fructose 1,6-bisphosphate; Ethanol; 2-Phospho-D-glycerate; alpha-D-Glucose 6-phosphate; 2,3-Bisphospho-D-glycerate; beta-D-Glucose 6-phosphate; Salicin; 2-(alpha-Hydroxyethyl)thiamine diphosphate; Arbutin; Arbutin 6-phosphate; Salicin 6-phosphate; Enzyme N6-(lipoyl)lysine; Enzyme N6-(dihydrolipoyl)lysine; [Dihydrolipoyllysine-residue acetyltransferase] S-acetyldihydrolipoyllysine

Modules complete in this genome
- Glycolysis, core module involving three-carbon compounds (M00002)
- Gluconeogenesis, oxaloacetate => fructose-6P (M00003)
- Glycolysis (Embden-Meyerhof pathway), glucose => pyruvate (M00001)
- Pyruvate oxidation, pyruvate => acetyl-CoA (M00307)

Related pathways
- Citrate cycle (TCA cycle); Pentose phosphate pathway; Starch and sucrose metabolism; Pyruvate metabolism; Propanoate metabolism; Carbon fixation by Calvin cycle
